Organism: Quercus lobata
Source: ValleyoakCyc enzyme list, placed on PMN pathways by enzyme name (computationally predicted pathway/genome database)

Reaction steps:
1. 5 H+ [in] + NADH [in] + a ubiquinone <=> 4 H+ [out] + NAD+ [in] + a ubiquinol (EC 7.1.1.2; location: inner membrane (sensu Gram-negative Bacteria))
   enzyme: NADH:ubiquinone oxidoreductase (H+-transporting), encoded by QL04P016216, QL04P016236, QL04P016315, QL04P016324, QL04P016336, QL04P016561, QL04P016584, QL04P016616, QL04P016638, QL04P016649, QL04P018722, QL04P046828, QL04P097132, QL05P015451, QL05P015455, QL05P015480, QL05P015485, QL05P016066, QL05P016099, QL05P039661, QL05P065477, QL05P068624, QL05P068978, QL06P022604, QL06P024879, QL06P039518, QL07P022191, QL07P031324, QL01P012137, QL08P009960, QL08P053439, QL02P001432, QL09P012375, QL09P024508, QL02P009240, QL09P041638, QL10P002591, QL10P025263, QL02P059434, QL11P009271, QL11P010970, QL11P043693, QL12P028550, QL03P040577, QL03P040948, QL03P046047, QL03P046056, QL93P0141_0017, QL03P052764, QL93P0270_0001, QL03P054504, QL93P0823_0001, QL93P0957_0002
   enzyme: NADH:ubiquinone oxidoreductase, encoded by QL04P018222, QL04P047911, QL05P038597, QL07P038733, QL07P038984, QL01P011172, QL08P037322, QL01P038656, QL10P040044, QL12P023897
2. a ubiquinol + 2 oxidized c-type cytochrome [out] => 2 H+ [out] + a ubiquinone + 2 reduced c-type cytochrome [out] (EC 7.1.1.8)
   enzyme: ubiquinol-cytochrome C oxidoreductase, encoded by QL02P067876, QL02P072654, QL93P1902_0605
3. dioxygen [in] + 8 H+ [in] + 4 reduced c-type cytochrome [out] => 4 H+ [out] + 2 H2O [in] + 4 oxidized c-type cytochrome [out] (EC 7.1.1.9)
   enzyme: cytochrome c oxidase, encoded by QL03P058207, QL93P2023_0108, QL03P058226, QL03P059614, QL03P063618, QL03P063849, QL03P064597, QL03P065887, QL03P065899, QL03P066360, QL03P070817, QL03P070821, QL04P006037, QL04P008157, QL04P008165, QL04P010478, QL04P022089, QL04P026350, QL04P026439, QL04P030665, QL04P031979, QL04P042323, QL04P042728, QL04P042838, QL04P043158, QL04P045828, QL04P046945, QL04P052089, QL04P052170, QL04P054097, QL04P063285, QL04P069995, QL04P070546, QL04P070574, QL04P070590, QL04P074051, QL04P080887, QL04P085876, QL04P085902, QL04P086153, QL04P086253, QL04P092506, QL04P095960, QL04P095986, QL04P096453, QL05P003313, QL05P012442, QL05P013857, QL05P013864, QL05P016496, QL05P020197, QL05P021602, QL05P026958, QL05P027519, QL05P030235, QL05P032241, QL05P040267, QL05P040361, QL05P042336, QL05P042486, QL05P043831, QL05P048356, QL05P055190, QL05P055478, QL05P060696, QL05P064656, QL05P064661, QL05P064694, QL05P072312, QL05P074249, QL05P076984, QL05P081300, QL05P083916, QL05P083929, QL05P087376, QL06P001562, QL06P002090, QL06P002129, QL06P005446, QL06P006429, QL06P006986, QL06P008347, QL06P012966, QL06P013911, QL06P021016, QL06P021026, QL06P029223, QL06P032129, QL06P033335, QL06P035074, QL06P038617, QL06P038663, QL06P040024, QL06P040026, QL06P041473, QL06P041496, QL06P043044, QL06P043254, QL06P043719, QL06P044344, QL06P046590, QL06P047078, QL06P047118, QL06P048956, QL06P049027, QL06P051311, QL06P051825, QL07P000785, QL07P006512, QL07P006739, QL07P008722, QL07P010176, QL07P010674, QL07P011232, QL01P001166, QL07P020118, QL07P020415, QL07P020872, QL07P021354, QL07P022214, QL07P024518, QL07P026275, QL07P027012, QL01P004732, QL01P004779, QL07P032383, QL01P005134, QL01P006236, QL01P007140, QL01P007163, QL07P038624, QL01P007770, QL07P039863, QL07P041150, QL01P010315, QL07P045871, QL07P045890, QL07P046670, QL07P046894, QL07P046901, QL01P011334, QL08P000626, QL01P012601, QL08P003378, QL08P003394, QL01P017408, QL01P020116, QL01P020119, QL08P018723, QL01P022246, QL01P024155, QL08P027974, QL01P025707, QL01P025720, QL08P034017, QL08P034504, QL08P037377, QL08P037581, QL01P027643, QL08P041253, QL01P028080, QL08P042505, QL08P044283, QL08P044864, QL01P030416, QL08P046130, QL01P030456, QL01P032090, QL08P048851, QL08P050176, QL08P052645, QL01P037877, QL01P037941, QL08P055211, QL08P055261, QL08P059001, QL01P048565, QL08P062922, QL08P063173, QL09P001056, QL09P003665, QL09P004861, QL09P007752, QL09P008811, QL09P009024, QL09P009738, QL09P009920, QL09P010212, QL09P011603, QL09P011610, QL09P012370, QL09P015401, QL09P016243, QL09P019182, QL02P007034, QL09P028664, QL09P028766, QL09P028775, QL09P028783, QL09P029648, QL09P029657, QL02P010053, QL02P010234, QL09P031817, QL09P036064, QL09P037887, QL02P013356, QL09P043118, QL09P044438, QL09P045025, QL09P045803, QL09P051702, QL09P051878, QL09P051916, QL09P052038, QL09P052079, QL09P052778, QL09P052887, QL09P052894, QL09P052952, QL10P000217, QL10P000389, QL02P018717, QL02P022121, QL02P022487, QL02P022583, QL10P006885, QL10P008020, QL10P011850, QL10P016039, QL10P016725, QL10P017086, QL10P017092, QL10P017329, QL10P017566, QL10P017594, QL10P017744, QL10P021422, QL10P022566, QL10P028094, QL02P036317, QL02P036738, QL02P039290, QL02P039577, QL10P040827, QL10P040838, QL02P039904, QL10P043073, QL02P047507, QL10P049351, QL10P050762, QL02P051884, QL10P055958, QL02P053216, QL02P053805, QL02P054743, QL02P055807, QL02P055847, QL02P059847, QL10P061777, QL02P061328, QL02P061465, QL02P063053, QL02P063114, QL02P063121, QL11P002882, QL11P004771, QL11P006974, QL02P068106, QL02P069664, QL02P069888, QL11P011505, QL11P011881, QL02P071520, QL11P016299, QL11P018036, QL11P018247, QL11P020657, QL02P074192, QL02P076114, QL02P076133, QL11P032496, QL11P035355, QL11P036006, QL11P038322, QL02P080111, QL02P080219, QL02P082330, QL02P082450, QL02P082493, QL11P042838, QL02P084615, QL02P084878, QL02P086985, QL02P086998, QL02P087105, QL02P087711, QL02P088201, QL02P088275, QL11P046815, QL11P048573, QL11P049153, QL11P049970, QL02P091796, QL11P051765, QL02P093846, QL11P056023, QL11P056077, QL11P056630, QL12P000263, QL12P001808, QL12P002837, QL02P099115, QL12P003777, QL12P003788, QL02P102365, QL02P103002, QL02P103229, QL12P007201, QL12P007243, QL12P009115, QL12P009204, QL03P001055, QL12P009527, QL03P001061, QL12P012010, QL03P004474, QL03P005389, QL03P006349, QL03P007034, QL12P018923, QL03P011161, QL03P013052, QL03P013189, QL12P023462, QL12P023510, QL12P023559, QL03P013942, QL03P014208, QL03P016243, QL03P016312, QL03P016523, QL03P016636, QL03P016903, QL12P026088, QL12P026090, QL03P018311, QL12P026963, QL03P021537, QL12P028434, QL03P025831, QL03P026239, QL03P026973, QL03P029538, QL12P032072, QL12P032118, QL12P032168, QL12P039191, QL03P042339, QL03P042390, QL03P042452, QL03P042497, QL03P042564, QL12P039946, QL03P042622, QL12P042349, QL03P046072, QL03P046133, QL03P048308, QL03P048629, QL03P049759, QL03P050084, QL93P0790_0012, QL93P1872_0084, QL93P2003_0037
4. a ubiquinone + succinate [in] => a ubiquinol + fumarate [in] (EC 1.3.5.1; location: inner membrane (sensu Gram-negative Bacteria))
   enzyme: succinate:quinone oxidoreductase, encoded by QL10P013399

Genes (442): QL04P016216, QL04P016236, QL04P016315, QL04P016324, QL04P016336, QL04P016561, QL04P016584, QL04P016616, QL04P016638, QL04P016649, QL04P018222, QL04P018722, QL04P046828, QL04P047911, QL04P097132, QL05P015451, QL05P015455, QL05P015480, QL05P015485, QL05P016066, QL05P016099, QL05P038597, QL05P039661, QL05P065477, QL05P068624, QL05P068978, QL06P022604, QL06P024879, FRO1, QL07P022191, QL07P031324, QL07P038733, QL07P038984, QL01P011172, QL01P012137, QL08P009960, QL08P037322, QL08P053439, QL01P038656, QL02P001432, QL09P012375, QL09P024508, QL02P009240, QL09P041638, QL10P002591, QL10P025263, NDC1, EMB1467, QL11P009271, QL11P010970, QL11P043693, QL12P023897, QL12P028550, QL03P040577, QL03P040948, QL03P046047, QL03P046056, QL93P0141_0017, QL03P052764, QL93P0270_0001, CI51, QL93P0823_0001, QL93P0957_0002, MPPBETA, QL02P072654, QL93P1902_0605, QL03P058207, QL93P2023_0108, QL03P058226, QL03P059614, QL03P063618, OTP85, QL03P064597, QL03P065887, QL03P065899, QL03P066360, QL03P070817, QL03P070821, QL04P006037, QL04P008157, QL04P008165, QL04P010478, CRR22, QL04P026350, QL04P026439, AHG11, QL04P031979, QL04P042323, QL04P042728, QL04P042838, QL04P043158, QL04P045828, QL04P046945, QL04P052089, QL04P052170, QL04P054097, QL04P063285, QL04P069995, QL04P070546, QL04P070574, QL04P070590, QL04P074051, QL04P080887, QL04P085876, QL04P085902, QL04P086153, QL04P086253, QL04P092506, QL04P095960, QL04P095986, QL04P096453, QL05P003313, QL05P012442, QL05P013857, QL05P013864, QL05P016496, QL05P020197, QL05P021602, ECB2, QL05P027519, QL05P030235, QL05P032241, QL05P040267, QL05P040361, QL05P042336, QL05P042486, QL05P043831, QL05P048356, QL05P055190, QL05P055478, QL05P060696, QL05P064656, QL05P064661, QL05P064694, QL05P072312, QL05P074249, QL05P076984, QL05P081300, QL05P083916, QL05P083929, QL05P087376, QL06P001562, QL06P002090, LOI1, MEF18, SLG1, QL06P006986, QL06P008347, QL06P012966, QL06P013911, QL06P021016, QL06P021026, QL06P029223, QL06P032129, QL06P033335, QL06P035074, QL06P038617, QL06P038663, QL06P040024, QL06P040026, QL06P041473, QL06P041496, QL06P043044, QL06P043254, QL06P043719, QL06P044344, QL06P046590, QL06P047078, QL06P047118, QL06P048956, QL06P049027, QL06P051311, QL06P051825, QL07P000785, QL07P006512, QL07P006739, QL07P008722, QL07P010176, QL07P010674, QL07P011232, QL01P001166, QL07P020118, QL07P020415, QL07P020872, MEF1, QL07P022214, QL07P024518, QL07P026275, QL07P027012, QL01P004732, QL01P004779, QL07P032383, QL01P005134, QL01P006236, QL01P007140, QL01P007163, QL07P038624, QL01P007770, QL07P039863, QL07P041150, QL01P010315, QL07P045871, QL07P045890, QL07P046670, QL07P046894, QL07P046901, QL01P011334, QL08P000626, QL01P012601, QL08P003378, QL08P003394, QL01P017408, PDE247, QL01P020119, QL08P018723, QL01P022246, QL01P024155, QL08P027974, QL01P025707, QL01P025720, QL08P034017, MEF22, QL08P037377, QL08P037581, QL01P027643, QL08P041253, CRR2, QL08P042505, QL08P044283, QL08P044864, QL01P030416, QL08P046130, QL01P030456, QL01P032090, QL08P048851, QL08P050176, CRR4, QL01P037877, QL01P037941, QL08P055211, QL08P055261, QL08P059001, QL01P048565, QL08P062922, QL08P063173, QL09P001056, QL09P003665, QL09P004861, QL09P007752, QL09P008811, QL09P009024, QL09P009738, QL09P009920, EMB2261, QL09P011603, QL09P011610, QL09P012370, QL09P015401, QL09P016243, OTP70, QL02P007034, QL09P028664, QL09P028766, QL09P028775, QL09P028783, QL09P029648, QL09P029657, QL02P010053, QL02P010234, QL09P031817, QL09P036064, QL09P037887, QL02P013356, QL09P043118, QL09P044438, QL09P045025, QL09P045803, QL09P051702, QL09P051878, QL09P051916, QL09P052038, QL09P052079, QL09P052778, QL09P052887, QL09P052894, QL09P052952, QL10P000217, QL10P000389, QL02P018717, QL02P022121, QL02P022487, QL02P022583, QL10P006885, QL10P008020, QL10P011850, QL10P016039, OTP87, QL10P017086, QL10P017092, QL10P017329, QL10P017566, QL10P017594, QL10P017744, QL10P021422, QL10P022566, QL10P028094, QL02P036317, QL02P036738, QL02P039290, QL02P039577, QL10P040827, QL10P040838, QL02P039904, QL10P043073, QL02P047507, QL10P049351, QL10P050762, QL02P051884, QL10P055958, QL02P053216, QL02P053805, QL02P054743, QL02P055807, QL02P055847, QL02P059847, QL10P061777, QL02P061328, QL02P061465, QL02P063053, QL02P063114, QL02P063121, QL11P002882, QL11P004771, QL11P006974, QL02P068106, QL02P069664, QL02P069888, QL11P011505, OTP84, QL02P071520, QL11P016299, QL11P018036, QL11P018247, QL11P020657, QL02P074192, QL02P076114, QL02P076133, QL11P032496, EMB2758, QL11P036006, QL11P038322, QL02P080111, QL02P080219, QL02P082330, QL02P082450, QL02P082493, QL11P042838, QL02P084615, QL02P084878, QL02P086985, QL02P086998, QL02P087105, OTP82, QL02P088201, QL02P088275, QL11P046815, QL11P048573, QL11P049153, QL11P049970, QL02P091796, QL11P051765, MEF29, QL11P056023, QL11P056077, REME1, QL12P000263, QL12P001808, QL12P002837, QL02P099115, QL12P003777, QL12P003788, QL02P102365, QL02P103002, QL02P103229, QL12P007201, QL12P007243, QL12P009115, QL12P009204, QL03P001055, QL12P009527, QL03P001061, QL12P012010, QL03P004474, QL03P005389, QL03P006349, QL03P007034, QL12P018923, QL03P011161, QL03P013052, QL03P013189, QL12P023462, QL12P023510, QL12P023559, QL03P013942, QL03P014208, QL03P016243, QL03P016312, QL03P016523, QL03P016636, QL03P016903, QL12P026088, QL12P026090, QL03P018311, QL12P026963, QL03P021537, QL12P028434, QL03P025831, QL03P026239, QL03P026973, QL03P029538, QL12P032072, QL12P032118, QL12P032168, QL12P039191, QL03P042339, QL03P042390, QL03P042452, QL03P042497, QL03P042564, QL12P039946, QL03P042622, OTP86, QL03P046072, QL03P046133, QL03P048308, QL03P048629, RARE1, QL03P050084, QL93P0790_0012, QL93P1872_0084, QL93P2003_0037, QL10P013399

The pathway described above is: aerobic respiration I (cytochrome c)

Identifier: PWY-3781
Pathway class: Aerobic Respiration; Electron Transfer Chains
Evidence in the reference record: computational

Summary (from the reference record of this pathway):
NADH and FADH2 are formed in the glycolytic and TCA cycles. Each of these energy-rich molecules has a pair of electrons with high transfer potential. The free energy liberated during transfer of those electrons can be used for synthesizing ATP. This electron transfer is performed by a series of four large electron carriers complexes also known as complex I-IV (electron transport chain or respiratory chain), present in the inner mitochondrial membrane. These complexes facilitate the passage of electrons from lower to higher redox potentials. Of those complexes, complex I and II are involved in the oxidation of NADH and FADH2. The flow of electrons resulting from this oxidation causes protons to be pumped from the matrix side to the intermembrane space. This flow generates a proton-motive force composed of a pH gradient and a membrane potential. Those protons flow back into the matrix through various routes. Particularly, protons flow back through the ATP-synthesizing complex embedded in the mitochondrial membrane leading to the synthesis of ATP. Aerobic respiration combines the transport of electrons resulting from the oxidation of NADH and FADH2, paralleled with the creation of a proton gradient and accompanying membrane potential, leading to the synthesis of ATP.
